A KEGG organism pathway
Organism: Sulfurihydrogenibium azorense (Prokaryotes > Bacteria > Aquificota > Sulfurihydrogenibium)
Projected from a reference pathway through KEGG orthologs, so not all of it need apply to this organism.

[Reaction sequence 1]
1) D-Fructose 6-phosphate <=> D-Mannose 6-phosphate. D-Mannose 6-phosphate <=> D-Fructose 6-phosphate (R00772, EC 5.3.1.8). Catalysed by mannose-1-phosphate guanylyltransferase / mannose-6-phosphate isomerase: SULAZ_0358.
2) D-Mannose 6-phosphate <=> D-Mannose 1-phosphate (R01818, EC 5.4.2.8). Catalysed by mannose-1-phosphate guanylyltransferase / phosphomannomutase: SULAZ_1017.
3) D-Mannose 1-phosphate => GDP-mannose. GTP + D-Mannose 1-phosphate <=> Diphosphate + GDP-mannose (R00885, EC 2.7.7.13). Catalysed by mannose-1-phosphate guanylyltransferase / mannose-6-phosphate isomerase: SULAZ_0358; mannose-1-phosphate guanylyltransferase / phosphomannomutase: SULAZ_1017.

[Reaction sequence 2]
1) GDP-mannose => GDP-4-dehydro-6-deoxy-D-mannose. GDP-mannose <=> GDP-4-dehydro-6-deoxy-D-mannose + H2O (R00888, EC 4.2.1.47). Catalysed by GDPmannose 4,6-dehydratase: gmd (SULAZ_1202).
2) GDP-4-dehydro-6-deoxy-D-mannose => GDP-L-fucose. GDP-L-fucose + NADP+ <=> GDP-4-dehydro-6-deoxy-D-mannose + NADPH + H+ (R05692, EC 1.1.1.271). Catalysed by GDP-L-fucose synthase: SULAZ_1203.

[Further reactions]
- D-Fructose 6-phosphate => D-Fructose 1,6-bisphosphate. ATP + D-Fructose 6-phosphate <=> ADP + D-Fructose 1,6-bisphosphate (R00756, EC 2.7.1.11). Catalysed by 6-phosphofructokinase 1: SULAZ_0890.
- D-Fructose 1,6-bisphosphate => D-Fructose 6-phosphate. D-Fructose 1,6-bisphosphate + H2O <=> D-Fructose 6-phosphate + Orthophosphate (R00762, EC 3.1.3.11). Catalysed by fructose-1,6-bisphosphatase I: fbp (SULAZ_1502).
- D-Fructose 1,6-bisphosphate <=> D-Glyceraldehyde 3-phosphate. D-Fructose 1,6-bisphosphate <=> Glycerone phosphate + D-Glyceraldehyde 3-phosphate (R01068, EC 4.1.2.13). Catalysed by fructose-bisphosphate aldolase, class II: SULAZ_1504; fructose-bisphosphate aldolase / 2-amino-3,7-dideoxy-D-threo-hept-6-ulosonate synthase: SULAZ_0629.
- D-Glyceraldehyde 3-phosphate <=> Glycerone phosphate (R01015, EC 5.3.1.1). Catalysed by triosephosphate isomerase (TIM): tpiA (SULAZ_1524).
- D-Fructose 1-phosphate <=> Glycerone phosphate + D-Glyceraldehyde (R02568, EC 4.1.2.13). Catalysed by fructose-bisphosphate aldolase, class II: SULAZ_1504; fructose-bisphosphate aldolase / 2-amino-3,7-dideoxy-D-threo-hept-6-ulosonate synthase: SULAZ_0629.
- L-Fuculose 1-phosphate => (S)-Lactaldehyde + Glycerone phosphate. L-Fuculose 1-phosphate <=> Glycerone phosphate + (S)-Lactaldehyde (R02262, EC 4.1.2.17). Catalysed by L-fuculose-phosphate aldolase: SULAZ_0118.
- D-Allose 6-phosphate <=> D-Allulose 6-phosphate (R09030, EC 5.3.1.6). Catalysed by ribose 5-phosphate isomerase B: rpiB (SULAZ_1481).

Name of this pathway: Fructose and mannose metabolism - Sulfurihydrogenibium azorense
KEGG pathway saf00051
Class: Metabolism > Carbohydrate metabolism

[Modules complete in this genome]
- GDP-L-Fuc biosynthesis, GDP-Man => GDP-L-Fuc (M01016)
- GDP-Man biosynthesis, Fru-6P => GDP-Man (M01000)
